# Acarbose and validamycin biosynthesis - Campylobacter geochelonis
KEGG pathway cgeo00525
Organism: Campylobacter geochelonis (Prokaryotes > Bacteria > Campylobacterota > Campylobacter)
Derived from the reference map by orthology, which does not show that the pathway is active here.
Class: Metabolism > Biosynthesis of other secondary metabolites

## Reactions
D-Glucose 1-phosphate => dTDP-glucose. dTTP + D-Glucose 1-phosphate <=> Diphosphate + dTDP-glucose (R02328, EC 2.7.7.24). Catalysed by glucose-1-phosphate thymidylyltransferase: CGEO_0907.
dTDP-glucose => dTDP-4-oxo-6-deoxy-D-glucose. dTDP-glucose <=> dTDP-4-oxo-6-deoxy-D-glucose + H2O (R06513, EC 4.2.1.46). Catalysed by dTDP-glucose 4,6-dehydratase: CGEO_0910.
